# Citrate cycle (TCA cycle) - Trichoplax adhaerens (placozoan)
KEGG pathway tad00020
Organism: Trichoplax adhaerens (placozoan) (Eukaryotes > Animals > other Eumetazoa > Placozoans)
The steps and any description are KEGG's general ones. This genome's genes are matched to them by orthology.
Class: Metabolism > Carbohydrate metabolism

The citrate cycle (TCA cycle, Krebs cycle) is an important aerobic pathway for the final steps of the oxidation of carbohydrates and fatty acids. The cycle starts with acetyl-CoA, the activated form of acetate, derived from glycolysis and pyruvate oxidation for carbohydrates and from beta oxidation of fatty acids. The two-carbon acetyl group in acetyl-CoA is transferred to the four-carbon compound of oxaloacetate to form the six-carbon compound of citrate. In a series of reactions two carbons in citrate are oxidized to CO2 and the reaction pathway supplies NADH for use in the oxidative phosphorylation and other metabolic processes. The pathway also supplies important precursor metabolites including 2-oxoglutarate. At the end of the cycle the remaining four-carbon part is transformed back to oxaloacetate. According to the genome sequence data, many organisms seem to lack genes for the full cycle, but contain genes for specific segments.

Citrate cycle (TCA cycle, Krebs cycle) (module M00009, complete in this genome):
Step 1: Acetyl-CoA + Oxaloacetate <=> Citrate. Citrate + CoA <=> Acetyl-CoA + H2O + Oxaloacetate (R00351, EC 2.3.3.1). Catalysed by citrate synthase: TRIADDRAFT_54073.
Step 2: Citrate <=> Isocitrate. Citrate <=> cis-Aconitate + H2O (R01325, EC 4.2.1.3). Catalysed by aconitate hydratase: TRIADDRAFT_35443, TRIADDRAFT_63287. Then: Isocitrate <=> cis-Aconitate + H2O (R01900, EC 4.2.1.3). Catalysed by aconitate hydratase: TRIADDRAFT_35443, TRIADDRAFT_63287. Alternatively: Citrate <=> Isocitrate (R01324, EC 4.2.1.3). Catalysed by aconitate hydratase: TRIADDRAFT_35443, TRIADDRAFT_63287.
Step 3: Isocitrate => 2-Oxoglutarate. Isocitrate + NADP+ <=> Oxalosuccinate + NADPH + H+ (R01899, EC 1.1.1.42). Catalysed by isocitrate dehydrogenase: TRIADDRAFT_23270, TRIADDRAFT_35221. Then: Oxalosuccinate <=> 2-Oxoglutarate + CO2 (R00268, EC 1.1.1.42). Catalysed by isocitrate dehydrogenase: TRIADDRAFT_23270, TRIADDRAFT_35221. Alternatively: Isocitrate + NADP+ <=> 2-Oxoglutarate + CO2 + NADPH + H+ (R00267, EC 1.1.1.42). Catalysed by isocitrate dehydrogenase: TRIADDRAFT_23270, TRIADDRAFT_35221. Alternatively: Isocitrate + NAD+ <=> 2-Oxoglutarate + CO2 + NADH + H+ (R00709, EC 1.1.1.41). Catalysed by isocitrate dehydrogenase (NAD+): TRIADDRAFT_31316, TRIADDRAFT_54615, TRIADDRAFT_63943.
Step 4: 2-Oxoglutarate + Enzyme N6-(lipoyl)lysine => [Dihydrolipoyllysine-residue succinyltransferase] S-succinyldihydrolipoyllysine. 2-Oxoglutarate + Thiamin diphosphate <=> 3-Carboxy-1-hydroxypropyl-ThPP + CO2 (R00621, EC 1.2.4.2). Catalysed by 2-oxoglutarate dehydrogenase E1 component: TRIADDRAFT_23841. Then: 3-Carboxy-1-hydroxypropyl-ThPP + Enzyme N6-(lipoyl)lysine <=> [Dihydrolipoyllysine-residue succinyltransferase] S-succinyldihydrolipoyllysine + Thiamin diphosphate (R03316, EC 1.2.4.2). Catalysed by 2-oxoglutarate dehydrogenase E1 component: TRIADDRAFT_23841. Alternatively: 2-Oxoglutarate + Enzyme N6-(lipoyl)lysine <=> [Dihydrolipoyllysine-residue succinyltransferase] S-succinyldihydrolipoyllysine + CO2 (R01700, EC 1.2.4.2). Catalysed by 2-oxoglutarate dehydrogenase E1 component: TRIADDRAFT_23841.
Step 5: [Dihydrolipoyllysine-residue succinyltransferase] S-succinyldihydrolipoyllysine <=> Succinyl-CoA + Enzyme N6-(dihydrolipoyl)lysine. Succinyl-CoA + Enzyme N6-(dihydrolipoyl)lysine <=> CoA + [Dihydrolipoyllysine-residue succinyltransferase] S-succinyldihydrolipoyllysine (R02570, EC 2.3.1.61). Catalysed by 2-oxoglutarate dehydrogenase E2 component (dihydrolipoamide succinyltransferase): TRIADDRAFT_61268.
Step 6: Enzyme N6-(dihydrolipoyl)lysine <=> Enzyme N6-(lipoyl)lysine. Enzyme N6-(dihydrolipoyl)lysine + NAD+ <=> Enzyme N6-(lipoyl)lysine + NADH + H+ (R07618, EC 1.8.1.4). Catalysed by dihydrolipoyl dehydrogenase: TRIADDRAFT_63944.
Step 7: Succinyl-CoA <=> Succinate. GTP + Succinate + CoA <=> GDP + Orthophosphate + Succinyl-CoA (R00432, EC 6.2.1.4). Catalysed by succinyl-CoA synthetase alpha subunit: TRIADDRAFT_61514; succinyl-CoA synthetase beta subunit: TRIADDRAFT_25488, TRIADDRAFT_55336. Alternatively: ITP + Succinate + CoA <=> IDP + Orthophosphate + Succinyl-CoA (R00727, EC 6.2.1.4). Catalysed by succinyl-CoA synthetase alpha subunit: TRIADDRAFT_61514; succinyl-CoA synthetase beta subunit: TRIADDRAFT_25488, TRIADDRAFT_55336.
Step 8: Succinate <=> Fumarate. Quinone + Succinate <=> Hydroquinone + Fumarate (R02164, EC 1.3.5.1). Catalysed by succinate dehydrogenase (ubiquinone) flavoprotein subunit: TRIADDRAFT_38520; succinate dehydrogenase (ubiquinone) iron-sulfur subunit: TRIADDRAFT_63313; succinate dehydrogenase (ubiquinone) cytochrome b560 subunit: TRIADDRAFT_63107; succinate dehydrogenase (ubiquinone) membrane anchor subunit: TRIADDRAFT_55207.
Step 9: Fumarate <=> (S)-Malate. (S)-Malate <=> Fumarate + H2O (R01082, EC 4.2.1.2). Catalysed by fumarate hydratase, class I: TRIADDRAFT_50429; fumarate hydratase, class II: TRIADDRAFT_61292.
Step 10: (S)-Malate <=> Oxaloacetate. (S)-Malate + NAD+ <=> Oxaloacetate + NADH + H+ (R00342, EC 1.1.1.37). Catalysed by malate dehydrogenase: TRIADDRAFT_63987.

Pyruvate oxidation, pyruvate => acetyl-CoA (module M00307, complete in this genome):
Step 1: Pyruvate + Thiamin diphosphate => 2-(alpha-Hydroxyethyl)thiamine diphosphate. Pyruvate + Thiamin diphosphate <=> 2-(alpha-Hydroxyethyl)thiamine diphosphate + CO2 (R00014, EC 1.2.4.1). Catalysed by pyruvate dehydrogenase E1 component subunit alpha: TRIADDRAFT_63947; pyruvate dehydrogenase E1 component subunit beta: TRIADDRAFT_37016.
Step 2: 2-(alpha-Hydroxyethyl)thiamine diphosphate + Enzyme N6-(lipoyl)lysine <=> [Dihydrolipoyllysine-residue acetyltransferase] S-acetyldihydrolipoyllysine + Thiamin diphosphate (R03270, EC 1.2.4.1). Catalysed by pyruvate dehydrogenase E1 component subunit alpha: TRIADDRAFT_63947; pyruvate dehydrogenase E1 component subunit beta: TRIADDRAFT_37016.
Step 3: [Dihydrolipoyllysine-residue acetyltransferase] S-acetyldihydrolipoyllysine <=> Acetyl-CoA + Enzyme N6-(dihydrolipoyl)lysine. Acetyl-CoA + Enzyme N6-(dihydrolipoyl)lysine <=> CoA + [Dihydrolipoyllysine-residue acetyltransferase] S-acetyldihydrolipoyllysine (R02569, EC 2.3.1.12). Catalysed by pyruvate dehydrogenase E2 component (dihydrolipoyllysine-residue acetyltransferase): TRIADDRAFT_50632.
- Alternative to steps 1-3: Pyruvate => Acetyl-CoA. Pyruvate + CoA + NAD+ <=> Acetyl-CoA + CO2 + NADH + H+ (R00209, EC 1.2.1.104). Catalysed by pyruvate dehydrogenase E1 component subunit alpha: TRIADDRAFT_63947; pyruvate dehydrogenase E1 component subunit beta: TRIADDRAFT_37016; dihydrolipoyl dehydrogenase: TRIADDRAFT_63944; pyruvate dehydrogenase E2 component (dihydrolipoyllysine-residue acetyltransferase): TRIADDRAFT_50632.
Step 4: Enzyme N6-(dihydrolipoyl)lysine <=> Enzyme N6-(lipoyl)lysine. Reaction R07618 (TRIADDRAFT_63944), as in step 6 of module M00009.

Further reactions:
- Acetyl-CoA + Oxaloacetate <=> Citrate. ATP + Citrate + CoA <=> ADP + Orthophosphate + Acetyl-CoA + Oxaloacetate (R00352, EC 2.3.3.8). Catalysed by ATP citrate (pro-S)-lyase: TRIADDRAFT_22398.
- Oxaloacetate => Phosphoenolpyruvate. GTP + Oxaloacetate <=> GDP + Phosphoenolpyruvate + CO2 (R00431, EC 4.1.1.32). Catalysed by phosphoenolpyruvate carboxykinase (GTP): TRIADDRAFT_49773.
- Oxaloacetate => Phosphoenolpyruvate. ITP + Oxaloacetate <=> IDP + Phosphoenolpyruvate + CO2 (R00726, EC 4.1.1.32). Catalysed by phosphoenolpyruvate carboxykinase (GTP): TRIADDRAFT_49773.
- Pyruvate => Oxaloacetate. ATP + Pyruvate + HCO3- <=> ADP + Orthophosphate + Oxaloacetate (R00344, EC 6.4.1.1). Catalysed by pyruvate carboxylase: TRIADDRAFT_30016.

Other genes on the map:
- TRIADDRAFT_61347: hypothetical protein [K13997]

Modules complete in this genome:
- Citrate cycle, first carbon oxidation, oxaloacetate => 2-oxoglutarate (M00010)
- Citrate cycle, second carbon oxidation, 2-oxoglutarate => oxaloacetate (M00011)
- Gluconeogenesis, oxaloacetate => fructose-6P (M00003)
- Citrate cycle (TCA cycle, Krebs cycle) (M00009)
- Pyruvate oxidation, pyruvate => acetyl-CoA (M00307)
